One subsystem of EMBL GEMs Anaerosphaera aminiphila DSM 21120, a genome-scale metabolic model of Anaerosphaera aminiphila DSM 21120: 20 reactions and 13 genes.
The model file names no subsystems; reactions are grouped by the subsystem or pathway that their identifiers have in BiGG, VMH, KEGG or MetaCyc, so a group may be only a fragment of its pathway.

reaction | equation | compartment | EC | gene rule | PMID
Acetylglutamate kinase | N-Acetyl-L-glutamate + ATP => N-Acetyl-L-glutamyl 5-phosphate + ADP | cytosol | 2.7.2.8 | WP_073183264.1 | -
N-acetyl-g-glutamyl-phosphate reductase | N-Acetyl-L-glutamate 5-semialdehyde + NADP+ + Phosphate <=> N-Acetyl-L-glutamyl 5-phosphate + H+ + NADPH | cytosol | 1.2.1.38 | WP_073183421.1 | -
Acetylornithine transaminase | N2-Acetyl-L-ornithine + 2-Oxoglutarate <=> N-Acetyl-L-glutamate 5-semialdehyde + L-Glutamate | cytosol | 2.6.1.11 | WP_073183262.1 | -
Glutamate 5-kinase | ATP + L-Glutamate => ADP + L-Glutamate 5-phosphate | cytosol | 2.7.2.11 | WP_073184249.1 | -
Glutamate-5-semialdehyde dehydrogenase | L-Glutamate 5-phosphate + H+ + NADPH => L-Glutamate 5-semialdehyde + NADP+ + Phosphate | cytosol | 1.2.1.41 | WP_073184247.1 | -
L-glutamate 5-semialdehyde dehydratase (spontaneous) | L-Glutamate 5-semialdehyde => 1-Pyrroline-5-carboxylate + H+ + H2O | cytosol | - | none (spontaneous) | -
Pyrroline-5-carboxylate reductase | 1-Pyrroline-5-carboxylate + 2 H+ + NADPH => NADP+ + L-Proline | cytosol | 1.5.1.2 | WP_073184583.1 | -
Pyrroline-5-carboxylate reductase(nadh) | 1-Pyrroline-5-carboxylate + 2 H+ + NADH => NAD+ + L-Proline | cytosol | 1.5.99.8 | WP_073184583.1 | -
Ornithine carbamoyltransferase | Carbamoyl phosphate + Ornithine <=> L-Citrulline + H+ + Phosphate | cytosol | 2.1.3.3 | WP_073182766.1 | -
Argininosuccinate synthase | L-Aspartate + ATP + L-Citrulline => AMP + N(omega)-(L-Arginino)succinate + H+ + Diphosphate | cytosol | 6.3.4.5 | WP_073185232.1 | -
Argininosuccinate lyase | N(omega)-(L-Arginino)succinate <=> L-Arginine + Fumarate | cytosol | 4.3.2.1 | WP_073185234.1 | -
Arginine decarboxylase | L-Arginine + H+ => Agmatine + CO2 | cytosol | 4.1.1.19 | WP_073184403.1 | -
Agmatinase | Agmatine + H2O => Putrescine + Urea | cytosol | 3.5.3.11 | - | -
Putrescine Transaminase | 2-Oxoglutarate + Putrescine => 4-Aminobutanal + L-Glutamate | cytosol | 2.6.1.82 | - | -
Aminobutyraldehyde dehydrogenase | 4-Aminobutanal + H2O + NAD+ => 4-Aminobutanoate + 2 H+ + NADH | cytosol | 1.2.1.3 | WP_073185063.1 | -
4-aminobutyrate transaminase | 4-Aminobutanoate + 2-Oxoglutarate => L-Glutamate + Succinic semialdehyde | cytosol | 2.6.1.19 | - | -
Succinate-semialdehyde dehydrogenase (NADP) | H2O + NADP+ + Succinic semialdehyde => 2 H+ + NADPH + Succinate | cytosol | 1.2.1.79 | WP_083529090.1 | -
Ornithine cyclodeaminase | Ornithine => Ammonium + L-Proline | cytosol | 4.3.1.12 | WP_083529052.1 | -
Ornithine Decarboxylase | H+ + Ornithine => CO2 + Putrescine | cytosol | 4.1.1.17 | WP_073184403.1 | -
Ornithine transaminase | 2-Oxoglutarate + Ornithine => L-Glutamate + L-Glutamate 5-semialdehyde | cytosol | 2.6.1.13 | WP_073183262.1 | -

Subsystem: Arginine and proline metabolism